# Cationic antimicrobial peptide (CAMP) resistance - Bacteroides ovatus
KEGG pathway boa01503
Organism: Bacteroides ovatus (Prokaryotes > Bacteria > Bacteroidota > Bacteroides)
The steps and any description are KEGG's general ones. This genome's genes are matched to them by orthology.
Class: Human Diseases > Drug resistance: antimicrobial

Interactions and regulation (reference wiring, genes placed by orthology)
  Key: -> activation, -| inhibition, => induced expression, =| repressed expression, --- binding, -+- dissociation, ..> indirect effect, -/- lost interaction, ... state change.
  bepF_1 group (bepF_1, mdtE_1, ttgG, mdtE_2, ttgA, mdtE_3, bepF_3) --- bepE_1 group (bepE_1, bepE_3, bepE_4, mdtB_2, bepE_5, bepE_6, mdtC)
  the complex of bepF_1 group + bepE_1 group --- bepC_2
  lpxA_2 -> KDO2-lipid A

Genes
  lpxA_2 (Bovatus_04487): Acyl-[acyl-carrier-protein]--UDP-N-acetylglucosamine O-acyltransferase [K00677; EC 2.3.1.129]
  Bovatus_00439: N-acetylmuramoyl-l-alanine amidase I [K01448; EC 3.5.1.28]
  Bovatus_01941: N-acetylmuramoyl-L-alanine amidase [K01448; EC 3.5.1.28]
  amiA (Bovatus_02212): N-acetylmuramoyl-L-alanine amidase AmiA precursor [K01448; EC 3.5.1.28]
  bepF_1 (Bovatus_00148): membrane fusion protein, multidrug efflux system [K03585]
  mdtE_1 (Bovatus_02001): membrane fusion protein, multidrug efflux system [K03585]
  ttgG (Bovatus_02318): membrane fusion protein, multidrug efflux system [K03585]
  mdtE_2 (Bovatus_02745): membrane fusion protein, multidrug efflux system [K03585]
  ttgA (Bovatus_03254): membrane fusion protein, multidrug efflux system [K03585]
  mdtE_3 (Bovatus_03458): membrane fusion protein, multidrug efflux system [K03585]
  bepF_3 (Bovatus_04752): membrane fusion protein, multidrug efflux system [K03585]
  bepC_2 (Bovatus_02007): Outer membrane efflux protein BepC precursor [K12340]
  bepE_1 (Bovatus_00149): multidrug efflux pump [K18138]
  bepE_3 (Bovatus_02000): multidrug efflux pump [K18138]
  bepE_4 (Bovatus_02319): multidrug efflux pump [K18138]
  mdtB_2 (Bovatus_02744): multidrug efflux pump [K18138]
  bepE_5 (Bovatus_03255): multidrug efflux pump [K18138]
  bepE_6 (Bovatus_03457): multidrug efflux pump [K18138]
  mdtC (Bovatus_04751): multidrug efflux pump [K18138]
